Lipid IV(A) biosynthesis in Neiella marina

Class: Glycolipid biosynthesis. Proteins placed by automatic annotation (unreviewed entries).

Sub-pathway: lipid IV(A) from (3R)-3-hydroxytetradecanoyl-[acyl-carrier-protein] and UDP-N-acetyl-alpha-D-glucosamine
Step 1 of 6: acyl-[acyl-carrier-protein]--UDP-N-acetylglucosamine O-acyltransferase (EC 2.3.1.129). Genes: lpxA (GCM10011369_34190, A0A8J2UA53)
  a (3R)-hydroxyacyl-[ACP] + UDP-N-acetyl-alpha-D-glucosamine = a UDP-3-O-[(3R)-3-hydroxyacyl]-N-acetyl-alpha-D-glucosamine + holo-[ACP] [RHEA:67812]
Step 2 of 6: UDP-3-O-acyl-N-acetylglucosamine deacetylase (EC 3.5.1.108). Genes: lpxC (GCM10011369_15370, A0A8J2U4G6)
  a UDP-3-O-[(3R)-3-hydroxyacyl]-N-acetyl-alpha-D-glucosamine + H2O = a UDP-3-O-[(3R)-3-hydroxyacyl]-alpha-D-glucosamine + acetate [RHEA:67816]
Step 4 of 6: UDP-2,3-diacylglucosamine diphosphatase (EC 3.6.1.54). Genes: lpxH (GCM10011369_17000, A0A8J2XPC5)
  UDP-2-N,3-O-bis[(3R)-3-hydroxytetradecanoyl]-alpha-D-glucosamine + H2O = 2-N,3-O-bis[(3R)-3-hydroxytetradecanoyl]-alpha-D-glucosaminyl 1-phosphate + UMP + 2 H(+) [RHEA:25213]
Step 6 of 6: tetraacyldisaccharide 4'-kinase (EC 2.7.1.130). Genes: lpxK (GCM10011369_19250, A0A8J2XPK4)
  a lipid A disaccharide + ATP = a lipid IVA + ADP + H(+) [RHEA:67840]
